Organism: Salinimonas sediminis. Proteins placed by automatic annotation (unreviewed entries).

Sub-pathway: L-homoserine from L-aspartate
Step 1 of 3: aspartate kinase (EC 2.7.2.4). Genes: lysC (D0Y50_03060, A0A346NIS8)
  L-aspartate + ATP = 4-phospho-L-aspartate + ADP [RHEA:23776]
Step 1 of 3: aspartate kinase (EC 2.7.2.4); homoserine dehydrogenase (EC 1.1.1.3). Genes: D0Y50_14910 (A0A346NPS5)
  L-aspartate + ATP = 4-phospho-L-aspartate + ADP [RHEA:23776]
  L-homoserine + NAD(+) = L-aspartate 4-semialdehyde + NADH + H(+) [RHEA:15757]
  L-homoserine + NADP(+) = L-aspartate 4-semialdehyde + NADPH + H(+) [RHEA:15761]
Step 2 of 3: aspartate-semialdehyde dehydrogenase (EC 1.2.1.11). Genes: asd (D0Y50_11890, A0A346NN82), asd (D0Y50_12305, A0A346NNF6)
  L-aspartate 4-semialdehyde + phosphate + NADP(+) = 4-phospho-L-aspartate + NADPH + H(+) [RHEA:24284]

Sub-pathway: O-succinyl-L-homoserine from L-homoserine
Step 1 of 1: homoserine O-succinyltransferase (EC 2.3.1.46). Genes: metAS (D0Y50_04930, A0A346NJS4)
  L-homoserine + succinyl-CoA = O-succinyl-L-homoserine + CoA [RHEA:22008]

Pathway: L-methionine biosynthesis via de novo pathway (amino-acid biosynthesis) in Salinimonas sediminis.
